# Arginine biosynthesis - Pangasianodon hypophthalmus (striped catfish)
KEGG pathway phyp00220
Organism: Pangasianodon hypophthalmus (striped catfish) (Eukaryotes > Animals > Fishes > Siluriformes)
Projected from a reference pathway through KEGG orthologs, so not all of it need apply to this organism.
Class: Metabolism > Amino acid metabolism

## Urea cycle (module M00029, complete in this genome)
(1) Ammonia => Carbamoyl phosphate. 2 ATP + Ammonia + CO2 + H2O <=> 2 ADP + Orthophosphate + Carbamoyl phosphate (R00149, EC 6.3.4.16). Catalysed by carbamoyl-phosphate synthase (ammonia): cps1 (113526109).
(2) Carbamoyl phosphate + L-Ornithine => L-Citrulline. Carbamoyl phosphate + L-Ornithine <=> Orthophosphate + L-Citrulline (R01398, EC 2.1.3.3). Catalysed by ornithine carbamoyltransferase: 113525992, 113526175.
(3) L-Citrulline + L-Aspartate => N-(L-Arginino)succinate. ATP + L-Citrulline + L-Aspartate <=> AMP + Diphosphate + N-(L-Arginino)succinate (R01954, EC 6.3.4.5). Catalysed by argininosuccinate synthase: ass1 (113531026).
(4) N-(L-Arginino)succinate => L-Arginine + Fumarate. N-(L-Arginino)succinate <=> Fumarate + L-Arginine (R01086, EC 4.3.2.1). Catalysed by argininosuccinate lyase: asl (113541545).
(5) L-Arginine => L-Ornithine + Urea. L-Arginine + H2O <=> L-Ornithine + Urea (R00551, EC 3.5.3.1). Catalysed by arginase: arg1 (113539373), arg2 (113542082).

## Ornithine-ammonia cycle (module M00978, partly present)
(1) Ammonia => L-Glutamine. ATP + L-Glutamate + Ammonia <=> ADP + Orthophosphate + L-Glutamine (R00253, EC 6.3.1.2). Catalysed by glutamine synthetase: glulb (113528920), 113535552, glula (113546373).
(2) L-Glutamine => Carbamoyl phosphate. 2 ATP + L-Glutamine + HCO3- + H2O <=> 2 ADP + Orthophosphate + L-Glutamate + Carbamoyl phosphate (R00575, EC 6.3.5.5). Catalysed by carbamoyl-phosphate synthase / aspartate carbamoyltransferase / dihydroorotase: cad (113528723).
(3) Carbamoyl phosphate => L-Citrulline. Reaction R01398 (113525992, 113526175), as in step 2 of module M00029.
(4) L-Citrulline => N-(L-Arginino)succinate. Reaction R01954 (ass1), as in step 3 of module M00029.
(5) N-(L-Arginino)succinate => L-Arginine. Reaction R01086 (asl), as in step 4 of module M00029.
(6) L-Arginine => CO2 + Ammonia. Reaction R13308. No gene is listed for this step.

## Further reactions
* L-Glutamate => N-Acetyl-L-glutamate. Acetyl-CoA + L-Glutamate <=> CoA + N-Acetyl-L-glutamate (R00259, EC 2.3.1.1). Catalysed by N-acetylglutamate synthase: nags (113528510).
* N-Acetylornithine => L-Ornithine. N-Acetylornithine + H2O <=> Acetate + L-Ornithine (R00669, EC 3.5.1.14). Catalysed by aminoacylase: acy1 (113539457).
* L-Glutamate <=> Ammonia. L-Glutamate + NAD+ + H2O <=> 2-Oxoglutarate + Ammonia + NADH + H+ (R00243, EC 1.4.1.3). Catalysed by glutamate dehydrogenase (NAD(P)+): glud1b (113527305), glud1a (113538375).
* L-Glutamate <=> Ammonia. L-Glutamate + NADP+ + H2O <=> 2-Oxoglutarate + Ammonia + NADPH + H+ (R00248, EC 1.4.1.3). Catalysed by glutamate dehydrogenase (NAD(P)+): glud1b, glud1a.
* L-Arginine <=> L-Citrulline. 2 L-Arginine + 4 Oxygen + 3 NADPH + 3 H+ <=> 2 Nitric oxide + 2 L-Citrulline + 3 NADP+ + 4 H2O (R00557, EC 1.14.13.39). Catalysed by nitric-oxide synthase, brain: nos1 (113537215); nitric-oxide synthase, inducible: 113539231, 113539397.
* L-Glutamine => Ammonia. L-Glutamine + H2O <=> L-Glutamate + Ammonia (R00256, EC 3.5.1.2, 6.3.5.5). Catalysed by glutaminase: glsa (113524301), glsb (113526010), glsl (113529317), gls2a (113531009), gls2b (113538007); carbamoyl-phosphate synthase / aspartate carbamoyltransferase / dihydroorotase: cad.
* 2-Oxoglutarate => L-Glutamate. L-Alanine + 2-Oxoglutarate <=> Pyruvate + L-Glutamate (R00258, EC 2.6.1.2). Catalysed by alanine transaminase: si:ch211-217a12.1 (113535112), gpt2 (113540910), gpt (113546409), 113547256.
* 2-Oxoglutarate => L-Glutamate. L-Aspartate + 2-Oxoglutarate <=> Oxaloacetate + L-Glutamate (R00355, EC 2.6.1.1). Catalysed by aspartate aminotransferase, cytoplasmic: got1l1 (113533217), got1 (113544591); aspartate aminotransferase, mitochondrial: got2a (113534556).

## Modules complete in this genome
* Urea cycle (M00029)
* Arginine biosynthesis, ornithine => arginine (M00844)
